MapMan bin: Protein translocation > chloroplast > inner envelope TIC translocation system > redox regulon complex
Species: Phyllostachys edulis
Database: MapMan bin assignment (PLAZA 5.0)
Identifier: 23.1.3.5
Parent bin: Protein translocation > chloroplast > inner envelope TIC translocation system
Child terms with annotated genes: Protein translocation > chloroplast > inner envelope TIC translocation system > redox regulon complex > component Tic32 (1); Protein translocation > chloroplast > inner envelope TIC translocation system > redox regulon complex > component Tic55 (1); Protein translocation > chloroplast > inner envelope TIC translocation system > redox regulon complex > component Tic62 (1)

Protein translocation > chloroplast > inner envelope TIC translocation system > redox regulon complex > component Tic32 (1):
PH02Gene39019

Protein translocation > chloroplast > inner envelope TIC translocation system > redox regulon complex > component Tic55 (1):
PH02Gene21229

Protein translocation > chloroplast > inner envelope TIC translocation system > redox regulon complex > component Tic62 (1):
- PH02Gene37798
